Prostaglandin biosynthesis in Monodon monoceros

Class: Lipid metabolism. Proteins placed by automatic annotation (unreviewed entries).

Member: prostaglandin-E synthase (EC 5.3.99.3). Genes: PTGES3 (A0A8C6C7C2)
  prostaglandin H2 = prostaglandin E2 [RHEA:12893]
Member: prostaglandin-E synthase (EC 5.3.99.3). Genes: PTGES2 (A0A8C6BKQ8)
  prostaglandin H2 = prostaglandin E2 [RHEA:12893]
  prostaglandin H2 = (12S)-hydroxy-(5Z,8E,10E)-heptadecatrienoate + malonaldehyde [RHEA:48644]
Member: prostaglandin-endoperoxide synthase (EC 1.14.99.1). Genes: PTGS1 (A0A8C6C806)
  (5Z,8Z,11Z,14Z)-eicosatetraenoate + AH2 + 2 O2 = prostaglandin H2 + A + H2O [RHEA:23728]
  (9Z,12Z)-octadecadienoate + AH2 + O2 = (9R)-hydroxy-(10E,12Z)-octadecadienoate + A + H2O [RHEA:75447]
  (9Z,12Z)-octadecadienoate + AH2 + O2 = (13S)-hydroxy-(9Z,11E)-octadecadienoate + A + H2O [RHEA:75451]
  (9Z,12Z)-octadecadienoate + AH2 + O2 = (13R)-hydroxy-(9Z,11E)-octadecadienoate + A + H2O [RHEA:75455]
  (9Z,12Z)-octadecadienoate + AH2 + O2 = (9S)-hydroxy-(10E,12Z)-octadecadienoate + A + H2O [RHEA:75459]
  prostaglandin G2 + AH2 = prostaglandin H2 + A + H2O [RHEA:42600]
  (5Z,8Z,11Z,14Z)-eicosatetraenoate + 2 O2 = prostaglandin G2 [RHEA:42596]
Member: prostaglandin-endoperoxide synthase (EC 1.14.99.1). Genes: PTGS1 (A0A8C6C2I1)
  (9Z,12Z)-octadecadienoate + AH2 + O2 = (9R)-hydroxy-(10E,12Z)-octadecadienoate + A + H2O [RHEA:75447]
  (9Z,12Z)-octadecadienoate + AH2 + O2 = (9S)-hydroxy-(10E,12Z)-octadecadienoate + A + H2O [RHEA:75459]
  (9Z,12Z)-octadecadienoate + AH2 + O2 = (13S)-hydroxy-(9Z,11E)-octadecadienoate + A + H2O [RHEA:75451]
  (9Z,12Z)-octadecadienoate + AH2 + O2 = (13R)-hydroxy-(9Z,11E)-octadecadienoate + A + H2O [RHEA:75455]
  (5Z,8Z,11Z,14Z)-eicosatetraenoate + AH2 + 2 O2 = prostaglandin H2 + A + H2O [RHEA:23728]
  prostaglandin G2 + AH2 = prostaglandin H2 + A + H2O [RHEA:42600]
  (5Z,8Z,11Z,14Z)-eicosatetraenoate + 2 O2 = prostaglandin G2 [RHEA:42596]
Member: prostaglandin-endoperoxide synthase (EC 1.14.99.1). Genes: PTGS2 (A0A4U1FHL0)
  (9Z,12Z)-octadecadienoate + AH2 + O2 = (9S)-hydroxy-(10E,12Z)-octadecadienoate + A + H2O [RHEA:75459]
  (9Z,12Z)-octadecadienoate + AH2 + O2 = (9R)-hydroxy-(10E,12Z)-octadecadienoate + A + H2O [RHEA:75447]
  (5Z,8Z,11Z,14Z)-eicosatetraenoate + AH2 + 2 O2 = prostaglandin H2 + A + H2O [RHEA:23728]
  (9Z,12Z)-octadecadienoate + AH2 + O2 = (13S)-hydroxy-(9Z,11E)-octadecadienoate + A + H2O [RHEA:75451]
  (9Z,12Z)-octadecadienoate + AH2 + O2 = (13R)-hydroxy-(9Z,11E)-octadecadienoate + A + H2O [RHEA:75455]
  (5Z,8Z,11Z,14Z)-eicosatetraenoate + 2 O2 = prostaglandin G2 [RHEA:42596]
  prostaglandin G2 + AH2 = prostaglandin H2 + A + H2O [RHEA:42600]
  2-glyceryl-prostaglandin G2 + AH2 = 2-glyceryl-prostaglandin H2 + A + H2O [RHEA:45292]
  (5S)-hydroxy-(6E,8Z,11Z,14Z)-eicosatetraenoate + AH2 + O2 = (5S,11R)-dihydroxy-(6E,8Z,12E,14Z)-eicosatetraenoate + A + H2O [RHEA:48804]
  (5Z,8Z,11Z,14Z,17Z)-eicosapentaenoate + AH2 + O2 = (15S)-hydroxy-(5Z,8Z,11Z,13E,17Z)-eicosapentaenoate + A + H2O [RHEA:50196]
  (5Z,8Z,11Z,14Z,17Z)-eicosapentaenoate + AH2 + O2 = (11R)-hydroxy-(5Z,8Z,12E,14Z,17Z)-eicosapentaenoate + A + H2O [RHEA:50848]
  2-(5Z,8Z,11Z,14Z)-eicosatetraenoyl-sn-glycero-3-phosphoethanolamine + 2 O2 = 2-(prostaglandin G2)-sn-glycero-3-phosphoethanolamine [RHEA:54204]
  2-(5Z,8Z,11Z,14Z)-eicosatetraenoyl-sn-glycero-3-phosphocholine + AH2 + O2 = 2-[(15R)-hydroxy-(5Z,8Z,11Z,13E)-eicosatetraenoyl]-sn-glycero-3-phosphocholine + A + H2O [RHEA:53680]
  (4Z,7Z,10Z,13Z,16Z,19Z)-docosahexaenoate + AH2 + O2 = 17R-hydroxy-(4Z,7Z,10Z,13Z,15E,19Z)-docosahexaenoate + A + H2O [RHEA:48816]
  2-(prostaglandin G2)-sn-glycero-3-phosphoethanolamine + AH2 = 2-(prostaglandin H2)-sn-glycero-3-phosphoethanolamine + A + H2O [RHEA:54208]
  2-(prostaglandin G2)-sn-glycero-3-phosphocholine + AH2 = 2-(prostaglandin H2)-sn-glycero-3-phosphocholine + A + H2O [RHEA:54216]
  (9Z,12Z)-octadecadienoate + AH2 + O2 = 9-hydroxy-(10E,12Z)-octadecadienoate + A + H2O [RHEA:50864]
  (5S)-hydroxy-(6E,8Z,11Z,14Z)-eicosatetraenoate + AH2 + O2 = (5S,15S)-dihydroxy-(6E,8Z,11Z,13E)-eicosatetraenoate + A + H2O [RHEA:48808]
  (4Z,7Z,10Z,13Z,16Z,19Z)-docosahexaenoate + AH2 + O2 = 13-hydroxy-(4Z,7Z,10Z,14E,16Z,19Z)-docosahexaenoate + A + H2O [RHEA:48820]
  (5Z,8Z,11Z,14Z,17Z)-eicosapentaenoate + AH2 + O2 = (15R)-hydroxy-(5Z,8Z,11Z,13E,17Z)-eicosapentaenoate + A + H2O [RHEA:48840]
  prostaglandin G1 + AH2 = prostaglandin H1 + A + H2O [RHEA:50432]
  (5Z,8Z,11Z,14Z)-eicosatetraenoate + AH2 + O2 = (15R)-hydroxy-(5Z,8Z,11Z,13E)-eicosatetraenoate + A + H2O [RHEA:50856]
  (5Z,8Z,11Z,14Z,17Z)-eicosapentaenoate + AH2 + O2 = (18R)-hydroxy-(5Z,8Z,11Z,14Z,16E)-eicosapentaenoate + A + H2O [RHEA:48836]
  (7Z,10Z,13Z,16Z,19Z)-docosapentaenoate + AH2 + O2 = 13R-hydroxy-(7Z,10Z,14E,16Z,19Z)-docosapentaenoate + A + H2O [RHEA:48852]
  (5Z,8Z,11Z,14Z)-eicosatetraenoate + O2 = 11R-hydroperoxy-(5Z,8Z,12E,14Z)-eicosatetraenoate [RHEA:42280]
  (5S)-hydroxy-(6E,8Z,11Z,14Z)-eicosatetraenoate + AH2 + O2 = (5S,15R)-dihydroxy-(6E,8Z,11Z,13E)-eicosatetraenoate + A + H2O [RHEA:48812]
  (5Z,8Z,11Z,14Z)-eicosatetraenoate + AH2 + O2 = (11R)-hydroxy-(5Z,8Z,12E,14Z)-eicosatetraenoate + A + H2O [RHEA:50852]
  (8Z,11Z,14Z)-eicosatrienoate + 2 O2 = prostaglandin G1 [RHEA:50424]
  (5Z,8Z,11Z,14Z,17Z)-eicosapentaenoate + AH2 + O2 = (18S)-hydroxy-(5Z,8Z,11Z,14Z,16E)-eicosapentaenoate + A + H2O [RHEA:50200]
  2-(5Z,8Z,11Z,14Z)-eicosatetraenoyl-sn-glycero-3-phosphocholine + AH2 + O2 = 2-[(11R)-hydroxy-(5Z,8Z,12E,14Z)-eicosatetraenoyl]-sn-glycero-3-phosphocholine + A + H2O [RHEA:53676]
  (15S)-hydroperoxy-(5Z,8Z,11Z,13E)-eicosatetraenoate + AH2 = (15S)-hydroxy-(5Z,8Z,11Z,13E)-eicosatetraenoate + A + H2O [RHEA:48856]
  prostaglandin G3 + AH2 = prostaglandin H3 + A + H2O [RHEA:50448]
  2-(5Z,8Z,11Z,14Z)-eicosatetraenoyl-sn-glycero-3-phosphocholine + AH2 + O2 = 2-[(15S)-hydroxy-(5Z,8Z,11Z,13E)-eicosatetraenoyl]-sn-glycero-3-phosphocholine + A + H2O [RHEA:53684]
  (5Z,8Z,11Z,14Z)-eicosatetraenoate + O2 = (15R)-hydroperoxy-(5Z,8Z,11Z,13E)-eicosatetraenoate [RHEA:42284]
  (5Z,8Z,11Z,14Z,17Z)-eicosapentaenoate + 2 O2 = prostaglandin G3 [RHEA:50444]
  (9Z,12Z)-octadecadienoate + AH2 + O2 = 13-hydroxy-(9Z,11E)-octadecadienoate + A + H2O [RHEA:50860]
  2-(5Z,8Z,11Z,14Z)-eicosatetraenoyl-sn-glycero-3-phosphocholine + 2 O2 = 2-(prostaglandin G2)-sn-glycero-3-phosphocholine [RHEA:54212]
  2-(5Z,8Z,11Z,14Z-eicosatetraenoyl)-glycerol + 2 O2 = 2-glyceryl-prostaglandin G2 [RHEA:45288]
